# Lipid metabolism > galactolipid and sulfolipid biosynthesis > digalactosyldiacylglycerol synthase (DGD)

Organism: Miscanthus sinensis
Source: MapMan bin assignment (PLAZA 5.0)

Genes assigned to this bin (10):
Misin01G437500, Misin08G156900, Misin07G339700, Misin09G034500, Misin11G074000, Misin02G390600, Misin12G079100, MisinT021400, Misin02G413300, Misin02G431500

Identifier: 5.3.3
Parent bin: Lipid metabolism > galactolipid and sulfolipid biosynthesis
